XMP biosynthesis via de novo pathway in Chelonia mydas

Class: Purine metabolism. Proteins placed by automatic annotation (unreviewed entries).

Sub-pathway: XMP from IMP
Step 1 of 1: IMP dehydrogenase (EC 1.1.1.205). Genes: IMPDH (UY3_16318, M7AUD4)
  IMP + NAD(+) + H2O = XMP + NADH + H(+) [RHEA:11708]
